EMBL GEMs Helcococcus kunzii ATCC 51366: Methionine Metabolism
Organism: Helcococcus kunzii ATCC 51366
14 reactions and 6 genes.
The model file names no subsystems; reactions are grouped by the subsystem or pathway that their identifiers have in BiGG, VMH, KEGG or MetaCyc, so a group may be only a fragment of its pathway.

reaction | equation | compartment | EC | gene rule | PMID
HSST: Homoserine O-succinyltransferase | L-Homoserine + Succinyl-CoA => CoA + O-Succinyl-L-homoserine | cytosol | 2.3.1.46 | - | -
SHSL4r: O succinylhomoserine lyase  elimination   reversible | H2O + O-Succinyl-L-homoserine => 2-Oxobutanoate + H+ + Ammonium + Succinate | cytosol | 4.2.99.9 | HMPREF9709_RS03600 [WP_040463815_1] | -
AHCi: Adenosylhomocysteinase | S-Adenosyl-L-homocysteine + H2O <=> Adenosine + L-Homocysteine | cytosol | 3.3.1.1 | - | -
CYSTS: Cystathionine beta synthase | L-Homocysteine + L-Serine => L-Cystathionine + H2O | cytosol | 4.2.1.22 | - | -
CYSTGL: Cystathionine g lyase | L-Cystathionine + H2O => 2-Oxobutanoate + L-Cysteine + Ammonium | cytosol | 4.4.1.1 | HMPREF9709_RS03600 [WP_040463815_1] | -
CYSTL: Cystathionine b-lyase | L-Cystathionine + H2O => L-Homocysteine + Ammonium + Pyruvate | cytosol | 4.4.1.8 | HMPREF9709_RS06785 [WP_005398856_1] | -
AHCYSNS: S-adenosylhomocysteine nucleosidase | S-Adenosyl-L-homocysteine + H2O => Adenine + S-Ribosyl-L-homocysteine | cytosol | 3.2.2.9 | HMPREF9709_RS08635 [WP_005399232_1] | -
CYTOM: Cytosine 5 methyltransferase | S-Adenosyl-L-methionine + Cytosine <=> S-Adenosyl-L-homocysteine + H+ + 5-Methylcytosine | cytosol | 2.1.1.37 | - | -
METAT: Methionine adenosyltransferase | ATP + H2O + L-Methionine => S-Adenosyl-L-methionine + Phosphate + Diphosphate | cytosol | 2.5.1.6 | metK [WP_005397448_1] | -
METGL: Methionine g lyase | H2O + L-Methionine => 2-Oxobutanoate + Ammonium + Methanethiol | cytosol | 4.4.1.11 | HMPREF9709_RS00035 [WP_005396747_1] | -
METOX1s: Methionine oxidation (spontaneous) | Hydrogen peroxide + L-Methionine => H2O + L-Methionine Sulfoxide | cytosol | - | none (spontaneous) | -
METSOXR1: L-methionine-S-oxide reductase | L-Methionine Sulfoxide + Reduced thioredoxin => H2O + L-Methionine + Oxidized thioredoxin | cytosol | 1.8.4.14 | msrAB [WP_005397002_1] | -
METOX2s: Methionine oxidation 2 (spontaneous) | Hydrogen peroxide + L-Methionine => H2O + L-methionine-R-sulfoxide | cytosol | - | none (spontaneous) | -
METSOXR2: L-methionine-R-sulfoxide reductase | L-methionine-R-sulfoxide + Reduced thioredoxin => H2O + L-Methionine + Oxidized thioredoxin | cytosol | 1.8.4.14 | msrAB [WP_005397002_1] | -